Peptidyl-diphthamide biosynthesis in Psilocybe cyanescens

Class: Protein modification. Proteins placed by automatic annotation (unreviewed entries).

Member: 2-(3-amino-3-carboxypropyl)histidine synthase (EC 2.5.1.108). Genes: CVT25_011123 (A0A409WGN0)
  L-histidyl-[translation elongation factor 2] + S-adenosyl-L-methionine = 2-[(3S)-amino-3-carboxypropyl]-L-histidyl-[translation elongation factor 2] + S-methyl-5'-thioadenosine + H(+) [RHEA:36783]
Member: diphthine methyl ester synthase (EC 2.1.1.314). Genes: CVT25_006357 (A0A409XH16)
  2-[(3S)-amino-3-carboxypropyl]-L-histidyl-[translation elongation factor 2] + 4 S-adenosyl-L-methionine = diphthine methyl ester-[translation elongation factor 2] + 4 S-adenosyl-L-homocysteine + 3 H(+) [RHEA:42652]
Member. Genes: CVT25_008799 (A0A409XL88)
  [3Fe-4S](1+)-[protein] + Fe(2+)-[Dph3] = [3Fe-4S](0)-[protein] + Fe(3+)-[Dph3] [RHEA:71235]
  2 [3Fe-4S](0)-[protein] + 2 Fe(2+)-[Dph3] + NADH = 2 [4Fe-4S](1+)-[protein] + 2 [Dph3] + NAD(+) + H(+) [RHEA:71239]
Other members. Genes: CVT25_009779 (A0A409X8C3), CVT25_008796 (A0A409XL97)
